Phosphatidylethanolamine biosynthesis in Solanum lycopersicum

Class: Phospholipid metabolism. Proteins placed by automatic annotation (unreviewed entries).

Sub-pathway: phosphatidylethanolamine from CDP-diacylglycerol
Step 1 of 2: CDP-diacylglycerol--serine O-phosphatidyltransferase (EC 2.7.8.8). Genes: LOC101251081 (A0A3Q7FVN8), LOC101264518 (A0A3Q7GAX4)
  a CDP-1,2-diacyl-sn-glycerol + L-serine = a 1,2-diacyl-sn-glycero-3-phospho-L-serine + CMP + H(+) [RHEA:16913]
Step 2 of 2: phosphatidylserine decarboxylase (EC 4.1.1.65). Genes: Q84V30, PSD2 (A0A3Q7EQW9), Solyc06g060780.3 (A0A3Q7HQN3)
  a 1,2-diacyl-sn-glycero-3-phospho-L-serine + H(+) = a 1,2-diacyl-sn-glycero-3-phosphoethanolamine + CO2 [RHEA:20828]

Sub-pathway: phosphatidylethanolamine from ethanolamine
Step 2 of 3: ethanolamine-phosphate cytidylyltransferase (EC 2.7.7.14). Genes: LOC101248311 (A0A3Q7H5J4), LOC101255745 (A0A3Q7IIC6)
  phosphoethanolamine + CTP + H(+) = CDP-ethanolamine + diphosphate [RHEA:24592]

Not placed at a step:
Other members. Genes: LOC101265643 (A0A3Q7GMF3)
